AGORA2 Clostridium sartagoforme AAU1: Pyruvate metabolism
Organism: Clostridium sartagoforme AAU1
20 reactions and 31 genes.

1. aldehyde dehydrogenase (aminoacetaldehyde, nad[c]), EC 1.2.1.3
   Aminoacetaldehyde + H2O + NAD+ ⇌ Glycine + 2 H+ + NADH  (cytosol)
   Genes: g.31085.CDS.1851

2. alcohol dehydrogenase (glycerol), EC 1.1.1.1
   D-Glyceraldehyde + H+ + NADH ⇌ Glycerol + NAD+  (cytosol)
   Genes: g.31085.CDS.1777 or g.31085.CDS.2371 or g.31085.CDS.2081 or g.31085.CDS.2022

3. alcohol dehydrogenase (butanol), EC 1.1.1.-
   butanol + NAD+ ⇌ Butanal + H+ + NADH  (cytosol)
   Genes: g.31085.CDS.1986 and unknown gene

4. S lactate acetaldehyde lyase formate forming
   L-lactate → Acetaldehyde + Formate  (cytosol)
   Genes: g.31085.CDS.3732 or g.31085.CDS.1041

5. acetaldehyde dehydrogenase (acetylating), EC 1.2.1.10
   Acetaldehyde + CoA + NAD+ ⇌ Acetyl-CoA + H+ + NADH  (cytosol)
   Genes: g.31085.CDS.1777 or g.31085.CDS.2371

6. Acetyl-CoA:carbon-dioxide ligase (ADP-forming), EC 6.4.1.2
   Acetyl-CoA + Carboxybiotin-carboxyl-carrier protein → Holocarboxylase (biotin covalent bound to Lys residue of apoC) + Malonyl-CoA  (cytosol)
   Genes: g.31085.CDS.1035 and g.31085.CDS.1158

7. Pyruvate-flavodoxin oxidoreductase (EC 1.2.7.-), EC 1.2.7.1
   Acetyl-CoA + CO2 + Reduced ferredoxin ⇌ CoA + Oxidized ferredoxin + H+ + Pyruvate  (cytosol)
   Genes: g.31085.CDS.3516 or g.31085.CDS.547

8. pyruvate formate lyase, EC 2.3.1.54
   CoA + Pyruvate → Acetyl-CoA + Formate  (cytosol)
   Genes: (g.31085.CDS.2947 or g.31085.CDS.2434) or (g.31085.CDS.2858 or g.31085.CDS.1018)

9. phosphotransacetylase, EC 2.3.1.8
   Acetyl-CoA + phosphate ⇌ Acetyl phosphate + CoA  (cytosol)
   Genes: g.31085.CDS.645 or g.31085.CDS.977

10. acetate kinase, EC 2.7.2.1
   Acetate + ATP ⇌ Acetyl phosphate + ADP  (cytosol)
   Genes: g.31085.CDS.15 or g.31085.CDS.3771 or g.31085.CDS.502

11. acylphosphatase (2), EC 3.6.1.7
   Acetyl phosphate + H2O → Acetate + H+ + phosphate  (cytosol)
   Genes: g.31085.CDS.1704

12. Pyrophosphate:acetate phosphotransferase
   Acetate + Diphosphate → Acetyl phosphate + phosphate  (cytosol)
   Genes: g.31085.CDS.1128

13. Lactaldehyde reductase (glycolaldehyde)
   glycolaldehyde + H+ + NADH ⇌ 1,2-Ethanediol + NAD+  (cytosol)
   Genes: g.31085.CDS.887

14. L-Lactate dehydrogenase, irreversible
   2 Ferricytochrome c + L-lactate → 2 Ferrocytochrome C + 2 H+ + Pyruvate  (cytosol)
   Genes: g.31085.CDS.1104 or g.31085.CDS.3028

15. L-Lactate dehydrogenase (ubiquinone), EC 1.1.2.3
   L-lactate + Ubiquinone-8 → Pyruvate + Ubiquinol-8  (cytosol)
   Genes: g.31085.CDS.3028 or g.31085.CDS.1104

16. L-Lactate dehydrogenase (menaquinone), EC 1.1.2.3
   L-lactate + Menaquinone 8 → Menaquinol 8 + Pyruvate  (cytosol)
   Genes: g.31085.CDS.3028 or g.31085.CDS.1104

17. Malic Enzyme (NADP), EC 1.1.1.40
   L-malate + NADP+ → CO2 + NADPH + Pyruvate  (cytosol)
   Genes: g.31085.CDS.2335 or g.31085.CDS.2966

18. Methylglyoxal Synthase, EC 4.2.3.3
   Dihydroxyacetone phosphate → methylglyoxal + phosphate  (cytosol)
   Genes: g.31085.CDS.558

19. Lactoylglutathione Lyase, EC 4.4.1.5
   Reduced glutathione + methylglyoxal → (R)-S-lactoylglutathionate(1-)  (cytosol)
   Genes: g.31085.CDS.1457

20. Hydroxyacylglutathione Hydrolase, EC 3.1.2.6
   H2O + (R)-S-lactoylglutathionate(1-) → Reduced glutathione + H+ + D-lactate  (cytosol)
   Genes: g.31085.CDS.3555

Genes: g.31085.CDS.1851, g.31085.CDS.1777, g.31085.CDS.2371, g.31085.CDS.1035, g.31085.CDS.1158, g.31085.CDS.15, g.31085.CDS.3771, g.31085.CDS.502, g.31085.CDS.1704, g.31085.CDS.2081, g.31085.CDS.2022, g.31085.CDS.1986, g.31085.CDS.3555, g.31085.CDS.3732, g.31085.CDS.1041, g.31085.CDS.887, g.31085.CDS.1457, g.31085.CDS.1104, g.31085.CDS.3028, g.31085.CDS.2335, g.31085.CDS.2966, g.31085.CDS.558, g.31085.CDS.2947, g.31085.CDS.2434, g.31085.CDS.2858, g.31085.CDS.1018, g.31085.CDS.3516, g.31085.CDS.547, g.31085.CDS.1128, g.31085.CDS.645, g.31085.CDS.977